MapMan bin: Protein biosynthesis > organelle machinery > plastidial ribosome > small ribosomal subunit proteome > component psRPS11
Species: Quercus lobata
Database: MapMan bin assignment (PLAZA 5.0)
Identifier: 17.7.2.2.11
Parent bin: Protein biosynthesis > organelle machinery > plastidial ribosome > small ribosomal subunit proteome

Genes assigned to this bin (1):
- QL93p1043_0021
